# Butanoate metabolism - Theobroma cacao (cacao)
KEGG pathway tcc00650
Organism: Theobroma cacao (cacao) (Eukaryotes > Plants > Eudicots > Mallow family)
The steps and any description are KEGG's general ones. This genome's genes are matched to them by orthology.
Class: Metabolism > Carbohydrate metabolism

## GABA (gamma-Aminobutyrate) shunt (module M00027, complete in this genome)
1) L-Glutamate => 4-Aminobutanoate. L-Glutamate <=> 4-Aminobutanoate + CO2 (R00261, EC 4.1.1.15). Catalysed by glutamate decarboxylase: 18604490, GAD4 (18609957).
2) 4-Aminobutanoate <=> Succinate semialdehyde. 4-Aminobutanoate + Pyruvate <=> Succinate semialdehyde + L-Alanine (R10178, EC 2.6.1.96). Catalysed by 4-aminobutyrate---pyruvate transaminase: POP2 (18612261).
3) Succinate semialdehyde => Succinate. Succinate semialdehyde + NAD+ + H2O <=> Succinate + NADH + H+ (R00713, EC 1.2.1.24). Catalysed by succinate-semialdehyde dehydrogenase, mitochondrial: ALDH5F1 (18594997).

## Ketone body biosynthesis, acetyl-CoA => acetoacetate/3-hydroxybutyrate/acetone (module M00088, partly present)
1) Acetyl-CoA <=> Acetoacetyl-CoA. 2 Acetyl-CoA <=> CoA + Acetoacetyl-CoA (R00238, EC 2.3.1.9). Catalysed by acetyl-CoA C-acetyltransferase: AACT1 (18597350), 18612494.
2) Acetoacetyl-CoA + Acetyl-CoA => (S)-3-Hydroxy-3-methylglutaryl-CoA. (S)-3-Hydroxy-3-methylglutaryl-CoA + CoA <=> Acetyl-CoA + H2O + Acetoacetyl-CoA (R01978, EC 2.3.3.10). Catalysed by hydroxymethylglutaryl-CoA synthase: 18605470, HMGS (18606438).
3) (S)-3-Hydroxy-3-methylglutaryl-CoA => Acetoacetate + Acetyl-CoA. (S)-3-Hydroxy-3-methylglutaryl-CoA <=> Acetyl-CoA + Acetoacetate (R01360, EC 4.1.3.4). Catalysed by hydroxymethylglutaryl-CoA lyase: 18589957, 18598624.
4) Acetoacetate <=> (R)-3-Hydroxybutanoate. Reaction R01361. No gene is listed for this step.
5) From the product of step 3: Acetoacetate => Acetone. Reaction R01366. No gene is listed for this step.

## Further reactions
- Pyruvate => (S)-2-Acetolactate. (S)-2-Acetolactate + CO2 <=> 2 Pyruvate (R00226, EC 2.2.1.6). Catalysed by acetolactate synthase I/II/III large subunit: CSR1 (18602462); acetolactate synthase I/III small subunit: VAT1 (18598513), 18602293.
- Butanoic acid => Butanoyl-CoA. ATP + Butanoic acid + CoA <=> AMP + Diphosphate + Butanoyl-CoA (R01176, EC 6.2.1.2). Catalysed by acetate/butyrate---CoA ligase: AAE7 (18603611).
- Crotonoyl-CoA <=> (S)-3-Hydroxybutanoyl-CoA. (S)-3-Hydroxybutanoyl-CoA <=> Crotonoyl-CoA + H2O (R03026, EC 4.2.1.17). Catalysed by enoyl-CoA hydratase: ECHIA (18603666).
- (S)-3-Hydroxybutanoyl-CoA <=> Acetoacetyl-CoA. (S)-3-Hydroxybutanoyl-CoA + NADP+ <=> Acetoacetyl-CoA + NADPH + H+ (R01976, EC 1.1.1.157). Catalysed by 3-hydroxybutyryl-CoA dehydrogenase: 18594035.
- 2-Oxoglutarate => 2-Hydroxyglutarate. 2-Hydroxyglutarate + FAD <=> 2-Oxoglutarate + FADH2 (R03534, EC 1.1.99.2). Catalysed by 2-hydroxyglutarate dehydrogenase: 18598621.
- 4-Hydroxybutanoic acid <=> Succinate semialdehyde. 4-Hydroxybutanoic acid + NADP+ <=> Succinate semialdehyde + H+ + NADPH (R09281, EC 1.1.1.-). Catalysed by glyoxylate/succinic semialdehyde reductase: GLYR2 (18596134), 18612560.

## Compounds on the reference map, across all species
Pyruvate; Acetyl-CoA; L-Glutamate; 2-Oxoglutarate; Succinate; Succinyl-CoA; Fumarate; Methanol; Butanoyl-CoA; Acetoacetate; Acetone; Succinate semialdehyde; Butanoic acid; Acetoacetyl-CoA; 4-Aminobutanoate; (S)-3-Hydroxy-3-methylglutaryl-CoA; (R)-Malate; Diacetyl; (R)-Acetoin; Crotonoyl-CoA; 4-Hydroxybutanoic acid; (R)-3-Hydroxybutanoate; (S)-3-Hydroxybutanoyl-CoA; Maleic acid; Butanal; (S)-Acetoin; Propan-2-ol; Vinylacetyl-CoA; Glutaconyl-1-CoA; Butanoylphosphate; 2-Hydroxyglutarate; (R,R)-Butane-2,3-diol; (S,S)-Butane-2,3-diol; 2-Hydroxyglutaryl-CoA; (R)-3-Hydroxybutanoyl-CoA; (R)-3-((R)-3-Hydroxybutanoyloxy)butanoate; (S)-2-Acetolactate; 1-Butanol; Poly-beta-hydroxybutyrate; 3-Butynoate; 3-Butyn-1-al; 3-Butyn-1-ol; 4-Hydroxybutyryl-CoA; Methyl acetate; meso-2,3-Butanediol; Propane; Butane

## Modules complete in this genome
- GABA (gamma-Aminobutyrate) shunt (M00027)

## Related pathways
- Glycolysis / Gluconeogenesis; Citrate cycle (TCA cycle); Alanine, aspartate and glutamate metabolism; Arginine and proline metabolism; Pyruvate metabolism; Vitamin B6 metabolism
